16bestgem Saccharina japonica: 6-hydroxymethyl-dihydropterin diphosphate biosynthesis I
Organism: Saccharina japonica
4 reactions and 3 genes.

1. GTP 7,8-8,9-dihydrolase
   GTP + H2O -> H+ + formate + 7,8-dihydroneopterin 3'-triphosphate  (cytosol)
   Genes: SJ00877

2. Dihydroneopterin triphosphate pyrophosphatase
   H2O + 7,8-dihydroneopterin 3'-triphosphate -> diphosphate + H+ + 7,8-dihydroneopterin 3'-phosphate  (cytosol)
   Genes: SJ22529

3. dihydroneopterin aldolase
   D-erythro-7,8-dihydroneopterin -> glycolaldehyde + 6-(hydroxymethyl)-7,8-dihydropterin  (cytosol)
   Genes: SJ22398

4. ATP:2-amino-4-hydroxy-6-hydroxymethyl-7,8-dihydropteridine
   6-(hydroxymethyl)-7,8-dihydropterin + ATP -> H+ + (7,8-dihydropterin-6-yl)methyl diphosphate + AMP  (cytosol)
   Genes: SJ22398

Genes: SJ00877, SJ22398, SJ22529